Chondroitin sulfate biosynthesis in Dissostichus mawsoni

Class: Glycan metabolism. Proteins placed by automatic annotation (unreviewed entries).

Member: protein xylosyltransferase (EC 2.4.2.26). Genes: F7725_016019 (A0A7J5Y4K3), F7725_003699 (A0A7J5YCD2)
  L-seryl-[protein] + UDP-alpha-D-xylose = 3-O-(beta-D-xylosyl)-L-seryl-[protein] + UDP + H(+) [RHEA:50192]
